UDP-N-acetyl-alpha-D-glucosamine biosynthesis in Lentibacillus amyloliquefaciens

Class: Nucleotide-sugar biosynthesis. Proteins placed by automatic annotation (unreviewed entries).

Sub-pathway: UDP-N-acetyl-alpha-D-glucosamine from N-acetyl-alpha-D-glucosamine 1-phosphate
Step 1 of 1: UDP-N-acetylglucosamine diphosphorylase (EC 2.7.7.23); glucosamine-1-phosphate N-acetyltransferase (EC 2.3.1.157). Genes: glmU (AOX59_13225, A0A0U4F9F1)
  N-acetyl-alpha-D-glucosamine 1-phosphate + UTP + H(+) = UDP-N-acetyl-alpha-D-glucosamine + diphosphate [RHEA:13509]
  alpha-D-glucosamine 1-phosphate + acetyl-CoA = N-acetyl-alpha-D-glucosamine 1-phosphate + CoA + H(+) [RHEA:13725]
